Homologous recombination - Magnetospirillum gryphiswaldense MSR-1
KEGG pathway mgry03440
Organism: Magnetospirillum gryphiswaldense MSR-1 (Prokaryotes > Bacteria > Alphaproteobacteria > Magnetospirillum)
Derived from the reference map by orthology, which does not show that the pathway is active here.
Class: Genetic Information Processing > Replication and repair

Genes:
recJ (MSR1_23670): Single-stranded-DNA-specific exonuclease RecJ [K07462; EC 3.1.-.-]
ssb (MSR1_12610): Single-stranded DNA-binding protein [K03111]
recF (MSR1_00030): DNA replication and repair protein RecF [K03629]
MSR1_11730: DNA repair protein RecO [K03584]
recR (MSR1_36730): Recombination protein RecR [K06187]
MSR1_33830: recombinase A [K03553]
polA (MSR1_28440): DNA polymerase I [K02335; EC 2.7.7.7]
ruvA (MSR1_07030): Holliday junction ATP-dependent DNA helicase RuvA [K03550]
ruvB (MSR1_07040): Holliday junction ATP-dependent DNA helicase RuvB [K03551; EC 5.6.2.4]
ruvC (MSR1_07020): Crossover junction endodeoxyribonuclease RuvC [K01159; EC 3.1.21.10]
recG (MSR1_10760): ATP-dependent DNA helicase RecG [K03655; EC 5.6.2.4]
MSR1_06370: Divergent AAA domain protein [K03655; EC 5.6.2.4]
dnaE1 (MSR1_11540): DNA polymerase III subunit alpha [K02337; EC 2.7.7.7]
dnaN (MSR1_00020): DNA polymerase III subunit beta [K02338; EC 2.7.7.7]
dnaX_2 (MSR1_36710): DNA polymerase III subunit tau [K02343; EC 2.7.7.7]
MSR1_31800: DNA polymerase III subunit delta [K02340; EC 2.7.7.7]
dnaX_1 (MSR1_11380): DNA polymerase III subunit tau [K02341; EC 2.7.7.7]
polC_1 (MSR1_01840): DNA polymerase III PolC-type [K02342; EC 2.7.7.7]
polC_4 (MSR1_27230): DNA polymerase III PolC-type [K02342; EC 2.7.7.7]
polC_3 (MSR1_20740): DNA polymerase III PolC-type [K02342; EC 2.7.7.7]
dnaQ (MSR1_30350): DNA polymerase III subunit epsilon [K02342; EC 2.7.7.7]
polC_2 (MSR1_07180): DNA polymerase III PolC-type [K02342; EC 2.7.7.7]
MSR1_24150: DNA polymerase III subunit chi [K02339; EC 2.7.7.7]
priA (MSR1_25270): Primosomal protein N' [K04066; EC 5.6.2.4]
